# Pantothenate and CoA biosynthesis - Marasmius oreades (fairy-ring mushroom)
KEGG pathway more00770
Organism: Marasmius oreades (fairy-ring mushroom) (Eukaryotes > Fungi > Basidiomycetes > Agaricomycetes)
The steps and any description are KEGG's general ones. This genome's genes are matched to them by orthology.
Class: Metabolism > Metabolism of cofactors and vitamins

Pantothenate biosynthesis, valine/L-aspartate => pantothenate (module M00119, partly present):
Step 1: L-Valine <=> 3-Methyl-2-oxobutanoic acid. L-Valine + 2-Oxoglutarate <=> 3-Methyl-2-oxobutanoic acid + L-Glutamate (R01214, EC 2.6.1.42). Catalysed by branched-chain amino acid aminotransferase: E1B28_000188 (66069264), E1B28_001280 (66070356).
Step 2: 3-Methyl-2-oxobutanoic acid => 2-Dehydropantoate. 5,10-Methylenetetrahydrofolate + 3-Methyl-2-oxobutanoic acid + H2O <=> Tetrahydrofolate + 2-Dehydropantoate (R01226, EC 2.1.2.11). Catalysed by 3-methyl-2-oxobutanoate hydroxymethyltransferase: E1B28_010256 (66079332).
Step 3: 2-Dehydropantoate <=> (R)-Pantoate. (R)-Pantoate + NADP+ <=> 2-Dehydropantoate + NADPH + H+ (R02472, EC 1.1.1.169). Catalysed by 2-dehydropantoate 2-reductase: E1B28_001458 (66070534), E1B28_006464 (66075540).
Step 4: New starting compound: L-Aspartate => beta-Alanine. Reaction R00489. No gene is listed for this step.
Step 5: (R)-Pantoate + beta-Alanine => Pantothenate. ATP + (R)-Pantoate + beta-Alanine <=> AMP + Diphosphate + Pantothenate (R02473, EC 6.3.2.1). Catalysed by pantoate--beta-alanine ligase: E1B28_007381 (66076457).

Coenzyme A biosynthesis, pantothenate => CoA (module M00120, partly present):
Step 1: Pantothenate => D-4'-Phosphopantothenate. ATP + Pantothenate <=> ADP + D-4'-Phosphopantothenate (R03018, EC 2.7.1.33). Catalysed by type II pantothenate kinase: E1B28_001589 (66070665).
Step 2: D-4'-Phosphopantothenate => (R)-4'-Phosphopantothenoyl-L-cysteine. ATP + D-4'-Phosphopantothenate + L-Cysteine <=> AMP + Diphosphate + (R)-4'-Phosphopantothenoyl-L-cysteine (R04230, EC 6.3.2.51). Catalysed by phosphopantothenate---cysteine ligase (ATP): E1B28_005680 (66074756).
Step 3: (R)-4'-Phosphopantothenoyl-L-cysteine => Pantetheine 4'-phosphate. (R)-4'-Phosphopantothenoyl-L-cysteine <=> Pantetheine 4'-phosphate + CO2 (R03269, EC 4.1.1.36). Catalysed by phosphopantothenoylcysteine decarboxylase: E1B28_012151 (66081226).
Step 4: Pantetheine 4'-phosphate <=> Dephospho-CoA. Reaction R03035. No gene is listed for this step.
Step 5: Dephospho-CoA => CoA. ATP + Dephospho-CoA <=> ADP + CoA (R00130, EC 2.7.1.24). Catalysed by dephospho-CoA kinase: E1B28_006512 (66075588).

Further reactions:
3-Aminopropanal => beta-Alanine. 3-Aminopropanal + NAD+ + H2O <=> beta-Alanine + NADH + H+ (R00904, EC 1.2.1.3). Catalysed by aldehyde dehydrogenase (NAD+): E1B28_001181 (66070257), E1B28_002155 (66071231), E1B28_004448 (66073524), E1B28_005261 (66074337), E1B28_005280 (66074356), E1B28_005282 (66074358), E1B28_005629 (66074705), E1B28_006037 (66075113), E1B28_009454 (66078530), E1B28_010616 (66079692), E1B28_010618 (66079694), E1B28_013156 (66082231).
CoA + Apo-[acyl-carrier protein] => Acyl-carrier protein + Adenosine 3',5'-bisphosphate. CoA + Apo-[acyl-carrier protein] <=> Adenosine 3',5'-bisphosphate + Acyl-carrier protein (R01625, EC 2.7.8.7, 2.7.8.-). Catalysed by holo-[acyl-carrier protein] synthase: E1B28_004422 (66073498); 4'-phosphopantetheinyl transferase: E1B28_004644 (66073720), E1B28_006017 (66075093).
Pyruvate => (S)-2-Acetolactate. (S)-2-Acetolactate + CO2 <=> 2 Pyruvate (R00226, EC 2.2.1.6). Catalysed by acetolactate synthase I/II/III large subunit: ILV2 (66078961); acetolactate synthase I/III small subunit: E1B28_009931 (66079007).
(S)-2-Acetolactate => (R)-2,3-Dihydroxy-3-methylbutanoate. (R)-2,3-Dihydroxy-3-methylbutanoate + NADP+ <=> (S)-2-Acetolactate + NADPH + H+ (R04439, EC 1.1.1.86). Catalysed by ketol-acid reductoisomerase: ILV5 (66080542).
(R)-2,3-Dihydroxy-3-methylbutanoate => 3-Methyl-2-oxobutanoic acid. (R)-2,3-Dihydroxy-3-methylbutanoate <=> 3-Methyl-2-oxobutanoic acid + H2O (R04441, EC 4.2.1.9). Catalysed by dihydroxy-acid dehydratase: E1B28_000710 (66069786), E1B28_012400 (66081475).
Pantetheine => Pantetheine 4'-phosphate. ATP + Pantetheine <=> ADP + Pantetheine 4'-phosphate (R02971, EC 2.7.1.33). Catalysed by type II pantothenate kinase: E1B28_001589.
N-((R)-Pantothenoyl)-L-cysteine => (R)-4'-Phosphopantothenoyl-L-cysteine. ATP + N-((R)-Pantothenoyl)-L-cysteine <=> ADP + (R)-4'-Phosphopantothenoyl-L-cysteine (R04391, EC 2.7.1.33). Catalysed by type II pantothenate kinase: E1B28_001589.

Modules complete in this genome:
Valine/isoleucine biosynthesis, pyruvate => valine / 2-oxobutanoate => isoleucine (M00019)
